S-adenosylmethioninamine biosynthesis in Anaerobacillus alkalidiazotrophicus

Class: Amine and polyamine biosynthesis. Proteins placed by automatic annotation (unreviewed entries).

Sub-pathway: S-adenosylmethioninamine from S-adenosyl-L-methionine
Step 1 of 1: adenosylmethionine decarboxylase (EC 4.1.1.50). Genes: speD (BKP45_11345, A0A1S2M4V6), speD (BKP45_08300, A0A1S2M7S0)
  S-adenosyl-L-methionine + H(+) = S-adenosyl 3-(methylsulfanyl)propylamine + CO2 [RHEA:15981]
